A KEGG organism pathway
Organism: Parabacteroides sp. CT06 (Prokaryotes > Bacteria > Bacteroidota > Parabacteroides)
Projected from a reference pathway through KEGG orthologs, so not all of it need apply to this organism.

## Reactions
- Cys-Gly => Glycine + L-Cysteine. Cys-Gly + H2O <=> L-Cysteine + Glycine (R00899, EC 3.4.11.2, 3.4.13.-). Catalysed by aminopeptidase N: CI960_08530; dipeptidase D: CI960_16890, CI960_19110.
- R-S-Cysteinylglycine => S-Substituted L-cysteine + Glycine. R-S-Cysteinylglycine + H2O <=> S-Substituted L-cysteine + Glycine (R04951, EC 3.4.11.2, 3.4.13.-). Catalysed by aminopeptidase N: CI960_08530; dipeptidase D: CI960_16890, CI960_19110.
- NADP+ => NADPH. Isocitrate + NADP+ <=> 2-Oxoglutarate + CO2 + NADPH + H+ (R00267, EC 1.1.1.42). Catalysed by isocitrate dehydrogenase: CI960_09090.
- NADP+ => NADPH. 6-Phospho-D-gluconate + NADP+ <=> D-Ribulose 5-phosphate + CO2 + NADPH + H+ (R01528, EC 1.1.1.44). Catalysed by 6-phosphogluconate dehydrogenase: CI960_07180.
- NADP+ => NADPH. beta-D-Glucose 6-phosphate + NADP+ <=> D-Glucono-1,5-lactone 6-phosphate + NADPH + H+ (R02736, EC 1.1.1.363, 1.1.1.49). Catalysed by glucose-6-phosphate 1-dehydrogenase: zwf (CI960_07185).

## Compounds on the reference map, across all species
NADPH; NADP+; Acetyl-CoA; L-Glutamate; Glycine; Glutathione; Ascorbate; L-Ornithine; L-Cysteine; Glutathione disulfide; Putrescine; L-Amino acid; Spermidine; gamma-L-Glutamyl-L-cysteine; Spermine; RX; Cys-Gly; Cadaverine; 5-Oxoproline; Trypanothione; R-S-Glutathione; Trypanothione disulfide; Bis-gamma-glutamylcystine; (5-L-Glutamyl)-L-amino acid; Dehydroascorbate; S-Substituted L-cysteine; S-Substituted N-acetyl-L-cysteine; R-S-Cysteinylglycine; Glutathionylspermidine; Glutathionylspermine; Bis(glutathionyl)spermine; Bis(glutathionyl)spermine disulfide; Aminopropylcadaverine; Glutathionylaminopropylcadaverine; Homotrypanothione; Homotrypanothione disulfide; Tryparedoxin; Tryparedoxin disulfide

The pathway described above: Glutathione metabolism - Parabacteroides sp. CT06
KEGG pathway parc00480
Class: Metabolism > Metabolism of other amino acids

## Related pathways
- Arginine biosynthesis; Alanine, aspartate and glutamate metabolism; Cysteine and methionine metabolism; Taurine and hypotaurine metabolism; Cyanoamino acid metabolism
